Selenocysteinyl-tRNA(Sec) biosynthesis in Uncinocarpus reesii 1704

Class: Aminoacyl-tRNA biosynthesis. Proteins placed by automatic annotation (unreviewed entries).

Other members. Genes: UREG_04046 (C4JMI8), UREG_07249 (C4JYJ8)
